Organism: Lolium perenne

Inferred computationally, by protein orthology, from the curated rice pathway; names of forms and residue numbers follow that pathway's proteins.

Steps (the source gives no order; links and order are inferred where one step's product is used by another):

Step 1. (1->4)-beta-D-xylan [Golgi lumen]->(1->4)-beta-D-xylan (n+1) [Golgi lumen]
Inputs: (1->4)-beta-D-xylan + UDP-Xyl
Outputs: (1->4)-beta-D-xylan (n+1) + UDP
Location: Golgi lumen
Catalyst: glycotransferase family GT43, 1,4-beta-D-xylan synthase activity (EC 2.4.2.24)
Where:
  UDP-Xyl = UDP-alpha-D-xylose(2-)
  (1->4)-beta-D-xylan (n+1) = (1->4)-beta-D-xylan
  glycotransferase family GT43 = any of LOC127331037, LOC127327536, KYUSg_chr1.3115
Next: step 2, step 3

Step 2. (1->4)-beta-D-xylan (n+1) [Golgi lumen]->glucuronoxylan [Golgi lumen]
Inputs: (1->4)-beta-D-xylan (n+1) + UDP-GlcA
Outputs: glucuronoxylan + UDP
Location: Golgi lumen
Catalyst: LOC127297003, glucuronoxylan glucuronosyltransferase activity
Where:
  UDP-GlcA = UDP-alpha-D-glucuronate(3-)

Step 3. (1->4)-beta-D-xylan (n+1) [Golgi lumen]->arabinoxylan [Golgi lumen]
Inputs: (1->4)-beta-D-xylan (n+1) + UDP-L-arabinose
Outputs: arabinoxylan + UDP
Location: Golgi lumen
Catalyst: LOC127344123, arabinosyltransferase activity

Participating genes (5): KYUSg_chr1.3115, LOC127297003, LOC127327536, LOC127331037, LOC127344123

Name of the pathway: Xylan biosynthesis
Plant Reactome R-LPR-5654909; GO: xylan biosynthetic process (GO:0045492)

Part of: Carbohydrate metabolism